Organism: Nocardia yunnanensis. Proteins placed by automatic annotation (unreviewed entries).

Sub-pathway: menaquinol from 1,4-dihydroxy-2-naphthoate
Step 1 of 2: 1,4-dihydroxy-2-naphthoate polyprenyltransferase (EC 2.5.1.74). Genes: menA (D7D52_06490, A0A386ZAP1)
  an all-trans-polyprenyl diphosphate + 1,4-dihydroxy-2-naphthoate + H(+) = a 2-demethylmenaquinol + CO2 + diphosphate [RHEA:26478]
Step 2 of 2: demethylmenaquinone methyltransferase (EC 2.1.1.163). Genes: menG (D7D52_06610, A0A386ZMF8)
  a 2-demethylmenaquinol + S-adenosyl-L-methionine = a menaquinol + S-adenosyl-L-homocysteine + H(+) [RHEA:42640]

Not placed at a step:
Member: o-succinylbenzoate synthase (EC 4.2.1.113). Genes: menC (D7D52_21860, A0A386ZFW3)
  (1R,6R)-6-hydroxy-2-succinyl-cyclohexa-2,4-diene-1-carboxylate = 2-succinylbenzoate + H2O [RHEA:10196]
Member: 2-succinyl-5-enolpyruvyl-6-hydroxy-3-cyclohexene-1-carboxylic-acid synthase (EC 2.2.1.9). Genes: menD (D7D52_06570, A0A386Z8T2)
  isochorismate + 2-oxoglutarate + H(+) = 5-enolpyruvoyl-6-hydroxy-2-succinyl-cyclohex-3-ene-1-carboxylate + CO2 [RHEA:25593]
Member: 1,4-dihydroxy-2-naphthoyl-CoA synthase (EC 4.1.3.36). Genes: menB (D7D52_06555, A0A386ZQ06)
  2-succinylbenzoyl-CoA + H(+) = 1,4-dihydroxy-2-naphthoyl-CoA + H2O [RHEA:26562]

Pathway: menaquinone biosynthesis (quinol/quinone metabolism) in Nocardia yunnanensis.
